Path2Models BMID000000141255: Pyrimidine metabolism
Organism: Xenopus tropicalis
81 reactions and 108 genes.
The model assigns no subsystems; reactions are grouped by the KEGG pathway of their KEGG reaction, so a group may be only a fragment of its pathway. Arrows are two-way because the pipeline did not curate directions.

1. Orotidine-5'-phosphate:diphosphate phospho-alpha-D-ribosyl-transferase (MNXR55810_i), EC 2.4.2.10
   orotate + 5-phosphoribosyl diphosphate <=> diphosphate(3-) + orotidine 5'-phosphate(3-)  (intracellular)
   Genes: umps

2. orotidine-5'-phosphate carboxy-lyase (UMP-forming) (MNXR3967_i), EC 4.1.1.23
   H(+) + orotidine 5'-phosphate(3-) <=> CO(2) + UMP(2-)  (intracellular)
   Genes: umps

3. N-Carbamoyl-beta-alanine amidohydrolase (MNXR5290_i), EC 3.5.1.6
   2 H(+) + H2O + N-carbamoyl-beta-alaninate <=> CO(2) + beta-alanine zwitterion + NH4(+)  (intracellular)
   Genes: upb1

4. 3-Ureidoisobutyrate amidohydrolase (MNXR59693_i), EC 3.5.1.6
   2 H(+) + 3-ureido-isobutyrate + H2O <=> CO(2) + NH4(+) + 3-aminoisobutyric acid  (intracellular)
   Genes: upb1

5. UTP:ammonia ligase (ADP-forming) (MNXR1317_i), EC 6.3.4.2
   2 H(+) + CTP(3-) + ADP + phosphate <=> UTP (3-) + NH4(+) + ATP  (intracellular)
   Genes: ctps2 or ctps1

6. Cytidine aminohydrolase (MNXR1374_i), EC 3.5.4.5
   H(+) + H2O + cytidine <=> NH4(+) + uridine  (intracellular)
   Genes: cda

7. dCMP aminohydrolase (MNXR1461_i), EC 3.5.4.12, 3.5.4.14
   H(+) + H2O + dCMP(2-) <=> NH4(+) + dUMP  (intracellular)
   Genes: dctd

8. dUTP nucleotidohydrolase (MNXR1816_i), EC 3.6.1.19, 3.6.1.23
   H2O + dUTP(3-) <=> H(+) + diphosphate(3-) + dUMP  (intracellular)
   Genes: dut or itpa

9. ATP:dUMP phosphotransferase (MNXR56041_i), EC 2.7.4.14, 2.7.4.22, 2.7.4.25, 2.7.4.4, 2.7.4.9, 2.7.4.-
   dUDP + ADP <=> dUMP + ATP  (intracellular)
   Genes: dtymk

10. ATP:deoxyuridine 5'-phosphotransferase (MNXR1812_i), EC 2.7.1.21, 2.7.1.76
   H(+) + dUMP + ADP <=> ATP + 2'-deoxyuridine  (intracellular)
   Genes: tk1 or tk2

11. Deoxycytidine aminohydrolase (MNXR1478_i), EC 3.5.4.14, 3.5.4.5
   H(+) + H2O + 2'-deoxycytidine <=> NH4(+) + 2'-deoxyuridine  (intracellular)
   Genes: cda

12. deoxyuridine:orthophosphate 2-deoxy-D-ribosyltransferase (MNXR1813_i), EC 2.4.2.1, 2.4.2.2, 2.4.2.23, 2.4.2.4
   2'-deoxyuridine + phosphate <=> uracil + 2-deoxy-alpha-D-ribose 1-phosphate(2-)  (intracellular)
   Genes: pnp or tymp

13. thymidine:phosphate deoxy-alpha-D-ribosyltransferase (MNXR5093_i), EC 2.4.2.2, 2.4.2.4
   thymidine + phosphate <=> thymine + 2-deoxy-alpha-D-ribose 1-phosphate(2-)  (intracellular)
   Genes: tymp

14. 5,6-Dihydrothymine:NADP+ oxidoreductase (MNXR1811_i), EC 1.3.1.2
   H(+) + thymine + NADPH <=> NADP(+) + 5,6-dihydrothymine  (intracellular)
   Genes: dpyd

15. 5,6-Dihydrothymine amidohydrolase (MNXR55230_i), EC 3.5.2.2
   H2O + 5,6-dihydrothymine <=> H(+) + 3-ureido-isobutyrate  (intracellular)
   Genes: dpys

16. 5,6-Dihydrothymine:NAD+ oxidoreductase (MNXR9422_i), EC 1.3.1.1
   H(+) + NADH(2-) + thymine <=> 5,6-dihydrothymine + NAD(+)  (intracellular)
   Genes: dpyd

17. (S)-dihydroorotate:NAD+ oxidoreductase (MNXR5700_i), EC 1.3.1.14, 1.3.3.2, 1.3.99.11
   H(+) + NADH(2-) + orotate <=> (S)-dihydroorotate + NAD(+)  (intracellular)
   Genes: dhodh

18. (S)-dihydroorotate:quinone oxidoreductase (MNXR59294_i), EC 1.3.5.2
   orotate + a quinol <=> a quinone + (S)-dihydroorotate  (intracellular)
   Genes: dhodh

19. (S)-dihydroorotate:fumarate oxidoreductase (MNXR9364_i), EC 1.3.98.1
   orotate + succinate(2-) <=> (S)-dihydroorotate + fumarate(2-)  (intracellular)
   Genes: dhodh

20. 5,6-Dihydrouracil:NAD+ oxidoreductase (MNXR5810_i), EC 1.3.1.1
   H(+) + NADH(2-) + uracil <=> 5,6-dihydrouracil + NAD(+)  (intracellular)
   Genes: dpyd

21. 5,6-Dihydrouracil:NADP+ oxidoreductase (MNXR1810_i), EC 1.3.1.1, 1.3.1.2
   H(+) + uracil + NADPH <=> NADP(+) + 5,6-dihydrouracil  (intracellular)
   Genes: dpyd

22. 5,6-Dihydrouracil amidohydrolase (MNXR1580_i), EC 3.5.2.2
   H2O + 5,6-dihydrouracil <=> H(+) + N-carbamoyl-beta-alaninate  (intracellular)
   Genes: dpys

23. NADPH:oxidized-thioredoxin oxidoreductase (MNXR5117_i), EC 1.6.4.5, 1.8.1.9
   H(+) + thioredoxin disulfide + NADPH <=> thioredoxin + NADP(+)  (intracellular)
   Genes: txnrd2 or txnrd1 or txnrd3

24. 2'-Deoxyuridine 5'-diphosphate:oxidized-thioredoxin 2'-oxidoreductase (MNXR55892_i), EC 1.17.4.1
   thioredoxin + UDP <=> thioredoxin disulfide + H2O + dUDP  (intracellular)
   Genes: rrm2b or rrm1 or rrm2 or rrm2.2

25. dUTP:uridine 5'-phosphotransferase (MNXR59355_i), EC 2.7.1.48
   2 H(+) + dUDP + UMP(2-) <=> uridine + dUTP(3-)  (intracellular)
   Genes: uck2 or uck1 or LOC548589

26. dUTP:cytidine 5'-phosphotransferase (MNXR59360_i), EC 2.7.1.48
   2 H(+) + CMP + dUDP <=> cytidine + dUTP(3-)  (intracellular)
   Genes: uck2 or uck1 or LOC548589

27. ATP:cytidine 5'-phosphotransferase (MNXR1376_i), EC 2.7.1.-, 2.7.1.48, 2.7.1.76
   H(+) + CMP + ADP <=> ATP + cytidine  (intracellular)
   Genes: uck2 or uck1 or LOC548589

28. UTP:cytidine 5'-phosphotransferase (MNXR59163_i), EC 2.7.1.48
   2 H(+) + UDP + CMP <=> UTP (3-) + cytidine  (intracellular)
   Genes: uck2 or uck1 or LOC548589

29. GTP:cytidine 5'-phosphotransferase (MNXR55181_i), EC 2.7.1.-, 2.7.1.48
   H(+) + cytidine + GTP <=> H(+) + GDP(2-) + CMP  (intracellular)
   Genes: uck2 or uck1 or LOC548589

30. GTP:uridine 5'-phosphotransferase (MNXR56043_i), EC 2.7.1.48
   H(+) + uridine + GTP <=> H(+) + GDP(2-) + UMP(2-)  (intracellular)
   Genes: uck2 or uck1 or LOC548589

31. ATP:UMP phosphotransferase (MNXR56029_i), EC 2.7.4.14, 2.7.4.22, 2.7.4.25, 2.7.4.4
   UDP + ADP <=> ATP + UMP(2-)  (intracellular)
   Genes: cmpk2 or cmpk1

32. UDP phosphohydrolase (MNXR55754_i), EC 3.1.3.31, 3.6.1.15, 3.6.1.22, 3.6.1.42, 3.6.1.5, 3.6.1.6, 3.6.1.9, 3.6.4.9
   UDP + H2O <=> H(+) + UMP(2-) + phosphate  (intracellular)
   Genes: cant1 or entpd4 or entpd5 or entpd6 or entpd3 or entpd1 or entpd8

33. UMP:diphosphate phospho-alpha-D-ribosyltransferase (MNXR56037_i), EC 2.4.2.9
   uracil + 5-phosphoribosyl diphosphate <=> diphosphate(3-) + UMP(2-)  (intracellular)
   Genes: uprt

34. UTP:RNA uridylyltransferase (MNXR59158_i), EC 2.7.7.48, 2.7.7.52, 2.7.7.6
   diphosphate(3-) + A 3'-phosphopolynucleotide <=> UTP (3-) + A 3'-phosphopolynucleotide  (intracellular)
   Genes: polr2i or polr3a or polr3gl or polr1f or polr1e or polr1a or polr3b or polr1c or polr1h or polr3c or polr2b or polr1b or polr3g or polr1d.2 or polr2a or polr2c or polr3f or polr2f or polr3e.2 or polr3k or polr2h or polr2d or polr3k or polr2l or polr2e or polr2k or polr3e or polr2g or polr3d or polr2j or polr2l.2 or polr3h

35. polyribonucleotide:phosphate uridylyltransferase (MNXR59153_i), EC 2.7.7.8
   UDP + A 3'-phosphopolynucleotide <=> A 3'-phosphopolynucleotide + phosphate  (intracellular)
   Genes: pnpt1

36. CTP:RNA cytidylyltransferase (DNA-directed) (MNXR59157_i), EC 2.7.7.48, 2.7.7.6
   A 3'-phosphopolynucleotide + CTP(3-) <=> diphosphate(3-) + A 3'-phosphopolynucleotide  (intracellular)
   Genes: polr2i or polr3a or polr3gl or polr1f or polr1e or polr1a or polr3b or polr1c or polr1h or polr3c or polr2b or polr1b or polr3g or polr1d.2 or polr2a or polr2c or polr3f or polr2f or polr3e.2 or polr3k or polr2h or polr2d or polr3k or polr2l or polr2e or polr2k or polr3e or polr2g or polr3d or polr2j or polr2l.2 or polr3h

37. polyribonucleotide:phosphate cytidylyltransferase (MNXR59155_i), EC 2.7.7.8
   CDP + A 3'-phosphopolynucleotide <=> A 3'-phosphopolynucleotide + phosphate  (intracellular)
   Genes: pnpt1

38. Deoxycytidine triphosphate:DNA deoxynucleotidyltransferase (DNA-directed) (MNXR14584_i), EC 2.7.7.7
   diphosphate(3-) + DNA <=> dCTP(3-) + DNA  (intracellular)
   Genes: 100158493 or pola1 or pole or prim1 or pold2 or pola2 or prim2 or pold3 or pole4 or pole3 or pole2 or pold1 or rev3l or polg or polg2

39. dCTP:uridine 5'-phosphotransferase (MNXR59354_i), EC 2.7.1.48
   2 H(+) + dCDP + UMP(2-) <=> uridine + dCTP(3-)  (intracellular)
   Genes: uck2 or uck1 or LOC548589

40. dCTP:cytidine 5'-phosphotransferase (MNXR59359_i), EC 2.7.1.48
   2 H(+) + CMP + dCDP <=> cytidine + dCTP(3-)  (intracellular)
   Genes: uck2 or uck1 or LOC548589

41. ITP:cytidine 5'-phosphotransferase (MNXR59209_i), EC 2.7.1.48
   2 H(+) + CMP + IDP <=> cytidine + ITP(3-)  (intracellular)
   Genes: uck2 or uck1 or LOC548589

42. dATP:cytidine 5'-phosphotransferase (MNXR59265_i), EC 2.7.1.48
   H(+) + CMP + dADP <=> dATP + cytidine  (intracellular)
   Genes: uck2 or uck1 or LOC548589

43. dGTP:cytidine 5'-phosphotransferase (MNXR59318_i), EC 2.7.1.48
   2 H(+) + CMP + dGDP <=> cytidine + dGTP(3-)  (intracellular)
   Genes: uck2 or uck1 or LOC548589

44. dTTP:cytidine 5'-phosphotransferase (MNXR59319_i), EC 2.7.1.48
   2 H(+) + dTDP + CMP <=> cytidine + dTTP(3-)  (intracellular)
   Genes: uck2 or uck1 or LOC548589

45. Cytidine-5'-monophosphate phosphohydrolase (MNXR3877_i), EC 3.1.3.1, 3.1.3.2, 3.1.3.5
   H2O + CMP <=> cytidine + phosphate  (intracellular)
   Genes: nt5c3a or nt5c3b or nt5e or nt5c1a or nt5c1b or nt5m or nt5c2

46. dTTP:uridine 5'-phosphotransferase (MNXR59320_i), EC 2.7.1.48
   2 H(+) + dTDP + UMP(2-) <=> uridine + dTTP(3-)  (intracellular)
   Genes: uck2 or uck1 or LOC548589

47. deoxythymidine triphosphate:DNA deoxynucleotidyltransferase (DNA-directed) (MNXR14585_i), EC 2.7.7.7
   diphosphate(3-) + DNA <=> dTTP(3-) + DNA  (intracellular)
   Genes: 100158493 or pola1 or pole or prim1 or pold2 or pola2 or prim2 or pold3 or pole4 or pole3 or pole2 or pold1 or rev3l or polg or polg2

48. ATP:dTDP phosphotransferase (MNXR55761_i), EC 2.7.4.6
   H(+) + dTDP + ATP <=> dTTP(3-) + ADP  (intracellular)
   Genes: 100135302 or nme6 or nme7 or nme3 or nme2 or nme4 or nme5

49. dTTP nucleotidohydrolase (MNXR55791_i), EC 3.6.1.15, 3.6.1.39, 3.6.1.5
   H2O + dTTP(3-) <=> H(+) + dTDP + phosphate  (intracellular)
   Genes: entpd3 or entpd1 or entpd8

50. ATP:dTMP phosphotransferase (MNXR55303_i), EC 2.7.4.12, 2.7.4.9
   dTDP + ADP <=> dTMP + ATP  (intracellular)
   Genes: dtymk

51. 5,10-Methylenetetrahydrofolate:dUMP C-methyltransferase (MNXR5095_i), EC 2.1.1.45
   (6R)-5,10-methylenetetrahydrofolate + dUMP <=> dTMP + dihydrofolate(2-)  (intracellular)
   Genes: 100493987 or tyms

52. dTDP phosphohydrolase (MNXR59078_i), EC 3.1.3.2, 3.6.1.15, 3.6.1.5
   dTDP + H2O <=> H(+) + dTMP + phosphate  (intracellular)
   Genes: entpd3 or entpd1 or entpd8

53. Thymidylate 5'-phosphohydrolase (MNXR3878_i), EC 3.1.3.35, 3.1.3.5
   H2O + dTMP <=> thymidine + phosphate  (intracellular)
   Genes: nt5c3a or nt5c3b or nt5e or nt5c1a or nt5c1b or nt5m or nt5c2

54. ATP:thymidine 5'-phosphotransferase (MNXR5091_i), EC 2.7.1.21
   H(+) + dTMP + ADP <=> ATP + thymidine  (intracellular)
   Genes: tk1 or tk2

55. ATP:uridine 5'-phosphotransferase (MNXR5306_i), EC 2.7.1.48
   H(+) + ADP + UMP(2-) <=> uridine + ATP  (intracellular)
   Genes: uck2 or uck1 or LOC548589

56. UTP:uridine 5'-phosphotransferase (MNXR59210_i), EC 2.7.1.48
   2 H(+) + UDP + UMP(2-) <=> UTP (3-) + uridine  (intracellular)
   Genes: uck2 or uck1 or LOC548589

57. ITP:uridine 5'-phosphotransferase (MNXR56044_i), EC 2.7.1.48
   2 H(+) + UMP(2-) + IDP <=> uridine + ITP(3-)  (intracellular)
   Genes: uck2 or uck1 or LOC548589

58. dATP:uridine 5'-phosphotransferase (MNXR59266_i), EC 2.7.1.48
   H(+) + dADP + UMP(2-) <=> dATP + uridine  (intracellular)
   Genes: uck2 or uck1 or LOC548589

59. dGTP:uridine 5'-phosphotransferase (MNXR59295_i), EC 2.7.1.48
   2 H(+) + dGDP + UMP(2-) <=> uridine + dGTP(3-)  (intracellular)
   Genes: uck2 or uck1 or LOC548589

60. Uridine 5'-monophosphate phosphohydrolase (MNXR3875_i), EC 3.1.3.1, 3.1.3.2, 3.1.3.25, 3.1.3.31, 3.1.3.5, 3.1.4.16
   H2O + UMP(2-) <=> uridine + phosphate  (intracellular)
   Genes: nt5c3a or nt5c3b or nt5e or nt5c1a or nt5c1b or nt5m or nt5c2

61. Uridine:phosphate alpha-D-ribosyltransferase (MNXR4548_i), EC 2.4.2.2, 2.4.2.3
   uridine + phosphate <=> uracil + alpha-D-ribose 1-phosphate(2-)  (intracellular)
   Genes: upp2 or upp1

62. uracil hydro-lyase (adding D-ribose 5-phosphate;pseudouridine-5'-phosphate-forming) (MNXR56054_i), EC 3.2.-.-, 4.2.1.70
   H2O + pseudouridine 5'-phosphate(2-) <=> uracil + D-ribose 5-phosphate  (intracellular)
   Genes: LOC100485794

63. ATP:UDP phosphotransferase (MNXR55759_i), EC 2.7.4.6
   H(+) + UDP + ATP <=> UTP (3-) + ADP  (intracellular)
   Genes: 100135302 or nme6 or nme7 or nme3 or nme2 or nme4 or nme5

64. UTP:L-glutamine amido-ligase (ADP-forming) (MNXR32700_i), EC 6.3.4.2
   2 H(+) + CTP(3-) + ADP + L-glutamate + phosphate <=> UTP (3-) + H2O + ATP + L-glutamine zwitterion  (intracellular)
   Genes: ctps2 or ctps1

65. UTP phosphohydrolase (MNXR55756_i), EC 3.1.3.31, 3.1.3.8, 3.6.1.15, 3.6.1.28, 3.6.1.3, 3.6.1.39, 3.6.1.5, 3.6.1.6, 3.6.1.9, 3.6.3.44, 3.6.4.1, 3.6.4.12, 3.6.4.13, 3.6.4.2, 3.6.4.8, 3.6.4.9
   H(+) + H(+) + UDP + phosphate <=> UTP (3-) + H2O  (intracellular)
   Genes: entpd3 or entpd1 or entpd8

66. Uridine triphosphate pyrophosphohydrolase (MNXR3903_i), EC 3.1.3.31, 3.1.4.1, 3.6.1.19, 3.6.1.23, 3.6.1.8, 3.6.1.9
   H(+) + diphosphate(3-) + UMP(2-) <=> UTP (3-) + H2O  (intracellular)
   Genes: itpa

67. P1,P4-bis(5'-uridyl)-tetraphosphate uridylohydrolase (MNXR59211_i), EC 3.6.1.17
   H2O + UppppU <=> H(+) + UTP (3-) + UMP(2-)  (intracellular)
   Genes: nudt2

68. UDP-glucose glucophosphohydrolase (MNXR39729_i), EC 3.6.1.45, 3.6.1.8, 3.6.1.9
   H2O + UDP-D-glucose(2-) <=> 2 H(+) + UMP(2-) + alpha-D-glucose 1-phosphate(2-)  (intracellular)
   Genes: enpp1 or enpp3

69. ATP:dCDP phosphotransferase (MNXR55764_i), EC 2.7.4.6
   H(+) + ATP + dCDP <=> dCTP(3-) + ADP  (intracellular)
   Genes: 100135302 or nme6 or nme7 or nme3 or nme2 or nme4 or nme5

70. dCTP nucleotidohydrolase (MNXR3898_i), EC 3.6.1.12
   H2O + dCTP(3-) <=> H(+) + diphosphate(3-) + dCMP(2-)  (intracellular)
   Genes: dctpp1

71. ATP:dCMP phosphotransferase (MNXR55188_i), EC 2.7.4.14, 2.7.4.25, 2.7.4.-
   dCDP + ADP <=> dCMP(2-) + ATP  (intracellular)
   Genes: cmpk2 or cmpk1 or dctpp1

72. ATP:deoxycitidine 5'-phosphotransferase (MNXR1459_i), EC 2.7.1.145, 2.7.1.21, 2.7.1.74, 2.7.1.76
   H(+) + dCMP(2-) + ADP <=> ATP + 2'-deoxycytidine  (intracellular)
   Genes: dck.2 or dck

73. 2'-Deoxycytidine 5'-monophosphate phosphohydrolase (MNXR3876_i), EC 3.1.3.-, 3.1.3.5
   H2O + dCMP(2-) <=> 2'-deoxycytidine + phosphate  (intracellular)
   Genes: nt5c3a or nt5c3b or nt5e or nt5c1a or nt5c1b or nt5m or nt5c2

74. dCDP nucleotidohydrolase (MNXR55753_i), EC 3.6.1.12, 3.6.1.15, 3.6.1.19, 3.6.1.6, 3.6.1.9
   H2O + dCDP <=> H(+) + dCMP(2-) + phosphate  (intracellular)
   Genes: dctpp1 or cmpk2 or cmpk1

75. ATP:dUDP phosphotransferase (MNXR55763_i), EC 2.7.4.6
   H(+) + ATP + dUDP <=> dUTP(3-) + ADP  (intracellular)
   Genes: 100135302 or nme6 or nme7 or nme3 or nme2 or nme4 or nme5

76. 2'-Deoxycytidine diphosphate:oxidized-thioredoxin 2'-oxidoreductase (MNXR55890_i), EC 1.17.4.1
   thioredoxin + CDP <=> thioredoxin disulfide + H2O + dCDP  (intracellular)
   Genes: rrm2b or rrm1 or rrm2 or rrm2.2

77. ATP:pseudouridine 5'-phosphotransferase (MNXR8046_i), EC 2.7.1.83
   H(+) + pseudouridine 5'-phosphate(2-) + ADP <=> ATP + pseudouridine  (intracellular)
   Genes: LOC100485794

78. CTP phosphohydrolase (MNXR55788_i), EC 3.1.3.2, 3.1.3.8, 3.1.4.16, 3.1.4.37, 3.6.1.15, 3.6.1.28, 3.6.1.3, 3.6.1.5, 3.6.1.6, 3.6.1.9, 3.6.3.44, 3.6.4.1, 3.6.4.12, 3.6.4.13, 3.6.4.2, 3.6.4.8, 3.6.4.9
   H2O + CTP(3-) <=> H(+) + CDP + phosphate  (intracellular)
   Genes: entpd3 or entpd1 or entpd8

79. ATP:CDP phosphotransferase (MNXR55760_i), EC 2.7.4.3, 2.7.4.6
   H(+) + CDP + ATP <=> CTP(3-) + ADP  (intracellular)
   Genes: 100135302 or nme6 or nme7 or nme3 or nme2 or nme4 or nme5

80. CDP phosphohydrolase (MNXR59079_i), EC 3.1.3.2, 3.1.3.31, 3.1.4.16, 3.1.4.37, 3.6.1.15, 3.6.1.5, 3.6.1.6, 3.6.1.9, 3.6.4.9
   H2O + CDP <=> H(+) + CMP + phosphate  (intracellular)
   Genes: entpd3 or entpd1 or entpd8

81. ATP:CMP phosphotransferase (MNXR55182_i), EC 2.7.4.14, 2.7.4.25, 2.7.4.3
   CDP + ADP <=> ATP + CMP  (intracellular)
   Genes: cmpk2 or cmpk1

Genes: rrm2b, rrm1, rrm2, rrm2.2, umps, pnpt1, polr2i, polr3a, polr3gl, polr1f, polr1e, polr1a, polr3b, polr1c, polr1h, polr3c, polr2b, polr1b, polr3g, polr1d.2, polr2a, polr2c, polr3f, polr2f, polr3e.2, polr3k, polr2h, polr2d, polr2l, polr2e, polr2k, polr3e, polr2g, polr3d, polr2j, polr2l.2, polr3h, 100135302, nme6, nme7, nme3, nme2, nme4, nme5, cmpk2, cmpk1, ctps2, ctps1, entpd3, entpd1, entpd8, cant1, entpd4, entpd5, entpd6, uprt, uck2, uck1, LOC548589, nt5c3a, nt5c3b, nt5e, nt5c1a, nt5c1b, nt5m, nt5c2, upp2, upp1, dpyd, dpys, upb1, cda, txnrd2, txnrd1, txnrd3, 100158493, pola1, pole, prim1, pold2, pola2, prim2, pold3, pole4, pole3, pole2, pold1, rev3l, polg, polg2, dctpp1, dck.2, dck, dctd, dut, itpa, dtymk, tk1, tk2, pnp, tymp, 100493987, tyms, dhodh, LOC100485794, nudt2, enpp1, enpp3